# Butanoate metabolism - Sphingopyxis terrae subsp. terrae
KEGG pathway ster00650
Organism: Sphingopyxis terrae subsp. terrae (Prokaryotes > Bacteria > Alphaproteobacteria > Sphingopyxis)
The steps and any description are KEGG's general ones. This genome's genes are matched to them by orthology.
Class: Metabolism > Carbohydrate metabolism

[Ketone body biosynthesis, acetyl-CoA => acetoacetate/3-hydroxybutyrate/acetone (module M00088, partly present)]
1. Acetyl-CoA <=> Acetoacetyl-CoA. 2 Acetyl-CoA <=> CoA + Acetoacetyl-CoA (R00238, EC 2.3.1.9). Catalysed by acetyl-CoA C-acetyltransferase: AOA14_01795, AOA14_01800, AOA14_11415, AOA14_14065, AOA14_14410, AOA14_14810.
2. Acetoacetyl-CoA + Acetyl-CoA => (S)-3-Hydroxy-3-methylglutaryl-CoA. Reaction R01978. No gene is listed for this step.
3. (S)-3-Hydroxy-3-methylglutaryl-CoA => Acetoacetate + Acetyl-CoA. (S)-3-Hydroxy-3-methylglutaryl-CoA <=> Acetyl-CoA + Acetoacetate (R01360, EC 4.1.3.4). Catalysed by hydroxymethylglutaryl-CoA lyase: AOA14_02290.
4. Acetoacetate <=> (R)-3-Hydroxybutanoate. (R)-3-Hydroxybutanoate + NAD+ <=> Acetoacetate + NADH + H+ (R01361, EC 1.1.1.30). Catalysed by 3-hydroxybutyrate dehydrogenase: AOA14_14475.
5. From the product of step 3: Acetoacetate => Acetone. Reaction R01366. No gene is listed for this step.

[Further reactions]
* Succinate semialdehyde => Succinate. Succinate semialdehyde + NAD+ + H2O <=> Succinate + NADH + H+ (R00713, EC 1.2.1.16). Catalysed by succinate-semialdehyde dehydrogenase / glutarate-semialdehyde dehydrogenase: AOA14_05205.
* Succinate semialdehyde => Succinate. Succinate semialdehyde + NADP+ + H2O <=> Succinate + NADPH + H+ (R00714, EC 1.2.1.16, 1.2.1.79). Catalysed by succinate-semialdehyde dehydrogenase / glutarate-semialdehyde dehydrogenase: AOA14_05205.
* Acetoacetate <=> Acetoacetyl-CoA. Succinyl-CoA + Acetoacetate <=> Succinate + Acetoacetyl-CoA (R00410, EC 2.8.3.5). Catalysed by 3-oxoacid CoA-transferase subunit A: AOA14_05250; 3-oxoacid CoA-transferase subunit B: AOA14_05260.
* Acetoacetate => Acetoacetyl-CoA. ATP + Acetoacetate + CoA <=> AMP + Diphosphate + Acetoacetyl-CoA (R01357, EC 6.2.1.16). Catalysed by acetoacetyl-CoA synthetase: AOA14_11810.
* Succinate <=> Fumarate. Quinone + Succinate <=> Hydroquinone + Fumarate (R02164, EC 1.3.5.1). Catalysed by succinate dehydrogenase flavoprotein subunit: AOA14_05305; succinate dehydrogenase iron-sulfur subunit: AOA14_10200; succinate dehydrogenase cytochrome b subunit: AOA14_05315; succinate dehydrogenase membrane anchor subunit: AOA14_05310.
* Pyruvate => (S)-2-Acetolactate. (S)-2-Acetolactate + CO2 <=> 2 Pyruvate (R00226, EC 2.2.1.6). Catalysed by acetolactate synthase I/II/III large subunit: AOA14_11335, AOA14_11870, AOA14_17305; acetolactate synthase I/III small subunit: AOA14_17310.
* Pyruvate => Acetyl-CoA. 2 Reduced ferredoxin + Acetyl-CoA + CO2 + 2 H+ <=> 2 Oxidized ferredoxin + Pyruvate + CoA (R01196, EC 1.2.7.11). Catalysed by 2-oxoglutarate/2-oxoacid ferredoxin oxidoreductase subunit alpha: AOA14_14870; 2-oxoglutarate/2-oxoacid ferredoxin oxidoreductase subunit beta: AOA14_14875.
* Butanal => Butanoyl-CoA. Butanal + CoA + NAD+ <=> Butanoyl-CoA + NADH + H+ (R01172, EC 1.2.1.10). Catalysed by acetaldehyde dehydrogenase: AOA14_03875.
* Crotonoyl-CoA <=> (S)-3-Hydroxybutanoyl-CoA. (S)-3-Hydroxybutanoyl-CoA <=> Crotonoyl-CoA + H2O (R03026, EC 4.2.1.17). Catalysed by enoyl-CoA hydratase: AOA14_09810.
* (S)-3-Hydroxybutanoyl-CoA <=> Acetoacetyl-CoA. (S)-3-Hydroxybutanoyl-CoA + NAD+ <=> Acetoacetyl-CoA + NADH + H+ (R01975, EC 1.1.1.35). Catalysed by 3-hydroxyacyl-CoA dehydrogenase: AOA14_09825.
* (S)-3-Hydroxybutanoyl-CoA <=> Acetoacetyl-CoA. (S)-3-Hydroxybutanoyl-CoA + NADP+ <=> Acetoacetyl-CoA + NADPH + H+ (R01976, EC 1.1.1.157). Catalysed by 3-hydroxybutyryl-CoA dehydrogenase: AOA14_09940.
* (R)-3-Hydroxybutanoyl-CoA <=> Acetoacetyl-CoA. (R)-3-Hydroxybutanoyl-CoA + NADP+ <=> Acetoacetyl-CoA + NADPH + H+ (R01977, EC 1.1.1.36). Catalysed by acetoacetyl-CoA reductase: AOA14_08255.
* (R)-3-Hydroxybutanoyl-CoA <=> Poly-beta-hydroxybutyrate. n (R)-3-Hydroxybutanoyl-CoA <=> Poly-beta-hydroxybutyrate + n CoA (R04254, EC 2.3.1.304). Catalysed by poly[(R)-3-hydroxyalkanoate] polymerase subunit PhaC: AOA14_11575.
* Poly-beta-hydroxybutyrate <=> (R)-3-((R)-3-Hydroxybutanoyloxy)butanoate. Poly-beta-hydroxybutyrate + H2O <=> Poly[(R)-3-hydroxybutanoate]x + (R)-3-((R)-3-Hydroxybutanoyloxy)butanoate (R05118, EC 3.1.1.75). Catalysed by poly(3-hydroxybutyrate) depolymerase: AOA14_05685.
* Succinyl-CoA <=> Succinate. Succinyl-CoA + Acetate <=> Acetyl-CoA + Succinate (R10343, EC 2.8.3.18). Catalysed by succinyl-CoA:acetate CoA-transferase: AOA14_18690.
